Methylglyoxal degradation in Lichenibacterium minor

Class: Secondary metabolite metabolism. Proteins placed by automatic annotation (unreviewed entries).

Sub-pathway: (R)-lactate from methylglyoxal
Step 2 of 2: hydroxyacylglutathione hydrolase (EC 3.1.2.6). Genes: gloB (D3273_09415, A0A4Q2U758)
  an S-(2-hydroxyacyl)glutathione + H2O = a 2-hydroxy carboxylate + glutathione + H(+) [RHEA:21864]
